Organism: Rattus norvegicus

Inferred computationally, by protein orthology, from the curated human pathway; names of forms and residue numbers follow that pathway's proteins.

Steps (the source gives no order):

(1) PTPRF, PTPRS, PTPRD bind Liprins
Reaction: Liprins [cytosol] + PTPRF, PTPRS, PTPRD [plasma membrane] => LAR,PTPRS,PTPRD:Liprins [plasma membrane]
Where:
  Liprins = any of Beta-liprins, Alpha-liprins
  Beta-liprins = any of PPFIBP1, PPFIBP2
  Alpha-liprins = any of PPFIA1, PPFIA2, PPFIA3, PPFIA4
  PTPRF, PTPRS, PTPRD = any of PTPRF, A0A8I6A1V1, PTPRS
  LAR,PTPRS,PTPRD:Liprins = complex of Liprins, PTPRF, PTPRS, PTPRD
PMID: 9624153, 7796809, 15750591, 17959628

(2) PRTPRF, PTPRS, PTPRD bind LRRC4B
Reaction: LRRC4B + PTPRF, PTPRS, PTPRD => LRRC4B:PTPRF,PTPRS,PTPRD
Takes place in: plasma membrane
Where:
  LRRC4B:PTPRF,PTPRS,PTPRD = complex of PTPRF, PTPRS, PTPRD, LRRC4B
PMID: 20139422, 19252495

(3) PTPRD binds IL1RAPL1
Reaction: A0A8I6A1V1 + IL1RAPL1,(IL1RAPL2) => PTPRD:IL1RAPL1,(IL1RAPL2)
Takes place in: plasma membrane
Where:
  IL1RAPL1,(IL1RAPL2) = any of IL1RAPL2, Il1rapl1
  PTPRD:IL1RAPL1,(IL1RAPL2) = complex of A0A8I6A1V1, IL1RAPL1,(IL1RAPL2)
PMID: 18801879, 21926414, 10471494, 21940441, 23785489

(4) PTPRD binds SLITRK1-6
Reaction: A0A8I6A1V1 + SLITRK1-6 => SLITRK1-6:PTPRD
Takes place in: plasma membrane
Where:
  SLITRK1-6 = any of Slitrk1, Slitrk2, Slitrk3, SLITRK4, Slitrk5, Slitrk6
  SLITRK1-6:PTPRD = complex of A0A8I6A1V1, SLITRK1-6
PMID: 14550773, 17003809, 19285470, 16224024, 20479760, 22286174, 23345436

(5) PTPRD binds IL1RAP-1
Reaction: A0A8I6A1V1 + IL1RAP-1 => PTPRD:IL1RAP-1
Takes place in: plasma membrane
Where:
  PTPRD:IL1RAP-1 = complex of IL1RAP-1, A0A8I6A1V1
PMID: 22357843, 12606705, 25908590

(6) PTPRS binds NTRK3
Reaction: PTPRS + NTRK3 => PTPRS:NTRK3
Takes place in: plasma membrane
Where:
  PTPRS:NTRK3 = complex of PTPRS, NTRK3
PMID: 25385546, 21262467

Participating genes (20): A0A8I6A1V1, Il1rap, Il1rapl1, Il1rapl2, Lrrc4b, Ntrk3, Ppfia1, Ppfia2, Ppfia3, Ppfia4, Ppfibp1, Ppfibp2, Ptprf, Ptprs, Slitrk1, Slitrk2, Slitrk3, Slitrk4, Slitrk5, Slitrk6

Name of the pathway: Receptor-type tyrosine-protein phosphatases
Reactome R-RNO-388844

Parent pathway: Protein-protein interactions at synapses

PMID: 22357843, 23835198, 9624153, 21940441, 25908590, 15750591, 21262467, 22286174, 23345436, 17959628